Carnitine metabolism in Ruegeria conchae

Class: Amine and polyamine metabolism. Proteins placed by automatic annotation (unreviewed entries).

Member: carnitine 3-dehydrogenase (EC 1.1.1.108). Genes: CLV75_0822 (A0A497ZYZ0)
  carnitine + NAD(+) = 3-dehydrocarnitine + NADH + H(+) [RHEA:19265]
